Pathway: Glycine, serine and threonine metabolism - Paracoccus sediminicola
KEGG pathway pdim00260
Organism: Paracoccus sediminicola (Prokaryotes > Bacteria > Alphaproteobacteria > Paracoccus)
Projected from a reference pathway through KEGG orthologs, so not all of it need apply to this organism.
Only part of this genome's gene assignments is listed here.
Class: Metabolism > Amino acid metabolism

Serine is derived from 3-phospho-D-glycerate, an intermediate of glycolysis, and glycine is derived from serine. Threonine is an essential amino acid, which animals cannot synthesize. In bacteria and plants, threonine is derived from aspartate.

Ectoine biosynthesis, aspartate => ectoine (module M00033, complete in this genome):
1. L-Aspartate => 4-Phospho-L-aspartate. Reaction R00480.
2. 4-Phospho-L-aspartate => L-Aspartate 4-semialdehyde. L-Aspartate 4-semialdehyde + Orthophosphate + NADP+ <=> 4-Phospho-L-aspartate + NADPH + H+ (R02291, EC 1.2.1.11). Catalysed by aspartate-semialdehyde dehydrogenase: asd (PAF18_13525), PAF18_15270.
3. L-Aspartate 4-semialdehyde => L-2,4-Diaminobutanoate. L-Glutamate + L-Aspartate 4-semialdehyde <=> 2-Oxoglutarate + L-2,4-Diaminobutanoate (R06977, EC 2.6.1.76). Catalysed by diaminobutyrate-2-oxoglutarate transaminase: ectB (PAF18_04510).
4. L-2,4-Diaminobutanoate => N(gamma)-Acetyldiaminobutyrate. L-2,4-Diaminobutanoate + Acetyl-CoA <=> N(gamma)-Acetyldiaminobutyrate + CoA (R06978, EC 2.3.1.178). Catalysed by L-2,4-diaminobutyric acid acetyltransferase: ectA (PAF18_04515).
5. N(gamma)-Acetyldiaminobutyrate => Ectoine. N(gamma)-Acetyldiaminobutyrate <=> H2O + Ectoine (R06979, EC 4.2.1.108). Catalysed by L-ectoine synthase: PAF18_04505.

Glycine cleavage system (module M00621, complete in this genome):
1. Glycine + Lipoylprotein <=> [Protein]-S8-aminomethyldihydrolipoyllysine + CO2 (R03425, EC 1.4.4.2). Catalysed by glycine cleavage system P protein (glycine dehydrogenase): gcvP (PAF18_13765).
2. [Protein]-S8-aminomethyldihydrolipoyllysine + Tetrahydrofolate <=> Dihydrolipoylprotein + 5,10-Methylenetetrahydrofolate + Ammonia (R04125, EC 2.1.2.10). Catalysed by glycine cleavage system T protein (aminomethyltransferase): gcvT (PAF18_13755).
3. Dihydrolipoylprotein => Lipoylprotein. Dihydrolipoylprotein + NAD+ <=> Lipoylprotein + NADH + H+ (R03815, EC 1.8.1.4). Catalysed by dihydrolipoyl dehydrogenase: lpdA (PAF18_01400), lpdA (PAF18_07765).
4. From the substrate of step 2: Glycine + Tetrahydrofolate => Ammonia + 5,10-Methylenetetrahydrofolate. Glycine + Tetrahydrofolate + NAD+ <=> 5,10-Methylenetetrahydrofolate + Ammonia + CO2 + NADH + H+ (R01221, EC 1.4.1.27). Catalysed by glycine cleavage system P protein (glycine dehydrogenase): gcvP; dihydrolipoyl dehydrogenase: lpdA; glycine cleavage system T protein (aminomethyltransferase): gcvT; glycine cleavage system H protein: gcvH (PAF18_13760).

Ectoine degradation, ectoine => aspartate (module M00919, complete in this genome):
1. Ectoine => N(alpha)-Acetyl-L-2,4-diaminobutyrate. Ectoine + H2O <=> N(alpha)-Acetyl-L-2,4-diaminobutyrate (R09800, EC 3.5.4.44). Catalysed by ectoine hydrolase: doeA (PAF18_11435).
2. N(alpha)-Acetyl-L-2,4-diaminobutyrate => L-2,4-Diaminobutanoate. N(alpha)-Acetyl-L-2,4-diaminobutyrate + H2O <=> L-2,4-Diaminobutanoate + Acetate (R09801, EC 3.5.1.125). Catalysed by N2-acetyl-L-2,4-diaminobutanoate deacetylase: doeB (PAF18_11430).
3. L-2,4-Diaminobutanoate => L-Aspartate 4-semialdehyde. Reaction R06977 (ectB), as in step 3 of module M00033.
4. L-Aspartate 4-semialdehyde => L-Aspartate. Reaction R09805.

Serine biosynthesis, glycerate-3P => serine (module M00020, partly present):
1. 3-Phospho-D-glycerate <=> 3-Phosphonooxypyruvate. 3-Phospho-D-glycerate + NAD+ <=> 3-Phosphonooxypyruvate + NADH + H+ (R01513, EC 1.1.1.95). Catalysed by D-3-phosphoglycerate dehydrogenase / 2-oxoglutarate reductase: serA (PAF18_10965).
2. 3-Phosphonooxypyruvate <=> O-Phospho-L-serine. Reaction R04173.
3. O-Phospho-L-serine => L-Serine. O-Phospho-L-serine + H2O <=> L-Serine + Orthophosphate (R00582, EC 3.1.3.3). Catalysed by phosphoserine phosphatase: serB (PAF18_13265).

Further reactions:
- O-Phospho-L-homoserine => L-Threonine. O-Phospho-L-homoserine + H2O <=> L-Threonine + Orthophosphate (R01466, EC 4.2.3.1). Catalysed by threonine synthase: thrC (PAF18_00745).
- Sarcosine => Glycine. Sarcosine + H2O + Oxygen <=> Glycine + Formaldehyde + Hydrogen peroxide (R00610, EC 1.5.3.1). Catalysed by sarcosine oxidase, subunit alpha: PAF18_11190; sarcosine oxidase, subunit beta: PAF18_11180; sarcosine oxidase, subunit delta: PAF18_11185; sarcosine oxidase, subunit gamma: PAF18_11195.
- Sarcosine => Glycine. Sarcosine + Tetrahydrofolate + Oxygen <=> Glycine + 5,10-Methylenetetrahydrofolate + Hydrogen peroxide (R12967, EC 1.5.3.24). Catalysed by sarcosine oxidase, subunit alpha: PAF18_11190; sarcosine oxidase, subunit beta: PAF18_11180; sarcosine oxidase, subunit delta: PAF18_11185; sarcosine oxidase, subunit gamma: PAF18_11195.
- L-Serine => Pyruvate. L-Serine <=> Pyruvate + Ammonia (R00220, EC 4.3.1.19). Catalysed by threonine dehydratase: eutB (PAF18_11445), ilvA (PAF18_14730).
- 5-Hydroxyectoine <=> (2S,3S)-2-Acetamido-3-hydroxy-4-aminobutyrate. 5-Hydroxyectoine + H2O <=> (2S,3S)-2-Acetamido-3-hydroxy-4-aminobutyrate (R13638, EC 3.5.4.44). Catalysed by ectoine hydrolase: doeA.
- (2S,3S)-2-Acetamido-3-hydroxy-4-aminobutyrate => 4-Amino-L-allothreonine. (2S,3S)-2-Acetamido-3-hydroxy-4-aminobutyrate + H2O <=> 4-Amino-L-allothreonine + Acetate (R13639, EC 3.5.1.125). Catalysed by N2-acetyl-L-2,4-diaminobutanoate deacetylase: doeB.
- L-Threonine <=> Glycine. L-Threonine <=> Glycine + Acetaldehyde (R00751, EC 4.1.2.48). Catalysed by threonine aldolase: PAF18_09520.
- Glycine <=> Glyoxylate. Glycine + 2-Oxoglutarate <=> Glyoxylate + L-Glutamate (R00372, EC 2.6.1.44). Catalysed by alanine-glyoxylate transaminase / serine-glyoxylate transaminase / serine-pyruvate transaminase: PAF18_02870.
- Glycine => 5-Aminolevulinate. Succinyl-CoA + Glycine <=> 5-Aminolevulinate + CoA + CO2 (R00830, EC 2.3.1.37). Catalysed by 5-aminolevulinate synthase: hemA (PAF18_03715).
- Glycine <=> L-Allothreonine. L-Allothreonine <=> Glycine + Acetaldehyde (R06171, EC 4.1.2.48). Catalysed by threonine aldolase: PAF18_09520.
- L-Threonine => 2-Oxobutanoate. L-Threonine <=> 2-Oxobutanoate + Ammonia (R00996, EC 4.3.1.19). Catalysed by threonine dehydratase: eutB, ilvA.
- L-Serine <=> Hydroxypyruvate. L-Serine + Pyruvate <=> Hydroxypyruvate + L-Alanine (R00585, EC 2.6.1.51). Catalysed by alanine-glyoxylate transaminase / serine-glyoxylate transaminase / serine-pyruvate transaminase: PAF18_02870.
- L-Serine <=> Glycine. L-Serine + Glyoxylate <=> Hydroxypyruvate + Glycine (R00588, EC 2.6.1.45). Catalysed by alanine-glyoxylate transaminase / serine-glyoxylate transaminase / serine-pyruvate transaminase: PAF18_02870.
- L-Serine => L-Tryptophan. L-Serine + Indoleglycerol phosphate <=> L-Tryptophan + D-Glyceraldehyde 3-phosphate + H2O (R02722, EC 4.2.1.20). Catalysed by tryptophan synthase alpha chain: trpA (PAF18_07705); tryptophan synthase beta chain: trpB (PAF18_06145).
- D-Glycerate => 2-Phospho-D-glycerate. D-Glycerate + ATP <=> 2-Phospho-D-glycerate + ADP (R08572, EC 2.7.1.165). Catalysed by glycerate 2-kinase: PAF18_03275.
- 2-Phospho-D-glycerate <=> 3-Phospho-D-glycerate (R01518, EC 5.4.2.12). Catalysed by 2,3-bisphosphoglycerate-independent phosphoglycerate mutase: gpmI (PAF18_02010).

Modules complete in this genome:
- Ectoine biosynthesis, aspartate => ectoine (M00033)
- Glycine cleavage system (M00621)
- Ectoine degradation, ectoine => aspartate (M00919)
